Organism: Jiella pacifica. Proteins placed by automatic annotation (unreviewed entries).

Sub-pathway: heme A from heme O
Step 1 of 1: heme a synthase (EC 1.17.99.9). Genes: ctaA (GTK09_17865, A0A6N9T4T7)
  Fe(II)-heme o + 2 A + H2O = Fe(II)-heme a + 2 AH2 [RHEA:63388]

Pathway: heme A biosynthesis (porphyrin-containing compound metabolism) in Jiella pacifica.
